S-adenosylmethioninamine biosynthesis in Desulfonispora thiosulfatigenes DSM 11270

Class: Amine and polyamine biosynthesis. Proteins placed by automatic annotation (unreviewed entries).

Sub-pathway: S-adenosylmethioninamine from S-adenosyl-L-methionine
Step 1 of 1: adenosylmethionine decarboxylase (EC 4.1.1.50). Genes: speD (SAMN00017405_1504, A0A1W1VSJ8)
  S-adenosyl-L-methionine + H(+) = S-adenosyl 3-(methylsulfanyl)propylamine + CO2 [RHEA:15981]
